CDP-diacylglycerol biosynthesis in Pacificibacter maritimus

Class: Phospholipid metabolism. Proteins placed by automatic annotation (unreviewed entries).

Sub-pathway: CDP-diacylglycerol from sn-glycerol 3-phosphate
Step 3 of 3: phosphatidate cytidylyltransferase (EC 2.7.7.41). Genes: EDD53_0587 (A0A3N4UN73)
  a 1,2-diacyl-sn-glycero-3-phosphate + CTP + H(+) = a CDP-1,2-diacyl-sn-glycerol + diphosphate [RHEA:16229]
